Pinene, camphor and geraniol degradation - Rhizobium anhuiense bv. trifolii
KEGG pathway raw00907
Organism: Rhizobium anhuiense bv. trifolii (Prokaryotes > Bacteria > Alphaproteobacteria > Rhizobium)
The steps and any description are KEGG's general ones. This genome's genes are matched to them by orthology.
Class: Metabolism > Metabolism of terpenoids and polyketides

## Reactions
- (2E)-5-Methylhexa-2,4-dienoyl-CoA => 3-Hydroxy-5-methylhex-4-enoyl-CoA. (2E)-5-Methylhexa-2,4-dienoyl-CoA + H2O <=> 3-Hydroxy-5-methylhex-4-enoyl-CoA (R08093, EC 4.2.1.17). Catalysed by enoyl-CoA hydratase: NE851_11825; 3-hydroxyacyl-CoA dehydrogenase / enoyl-CoA hydratase / 3-hydroxybutyryl-CoA epimerase: NE851_12950.
- 3-Hydroxy-5-methylhex-4-enoyl-CoA => 5-Methyl-3-oxo-4-hexenoyl-CoA. 3-Hydroxy-5-methylhex-4-enoyl-CoA + NAD+ <=> 5-Methyl-3-oxo-4-hexenoyl-CoA + NADH + H+ (R08094, EC 1.1.1.35). Catalysed by 3-hydroxyacyl-CoA dehydrogenase / enoyl-CoA hydratase / 3-hydroxybutyryl-CoA epimerase: NE851_12950.
- cis-2-Methyl-5-isopropylhexa-2,5-dienoyl-CoA => 3-Hydroxy-2,6-dimethyl-5-methylene-heptanoyl-CoA. cis-2-Methyl-5-isopropylhexa-2,5-dienoyl-CoA + H2O <=> 3-Hydroxy-2,6-dimethyl-5-methylene-heptanoyl-CoA (R06411, EC 4.2.1.17). Catalysed by enoyl-CoA hydratase: NE851_11825; 3-hydroxyacyl-CoA dehydrogenase / enoyl-CoA hydratase / 3-hydroxybutyryl-CoA epimerase: NE851_12950.
- trans-2-Methyl-5-isopropylhexa-2,5-dienoyl-CoA => 3-Hydroxy-2,6-dimethyl-5-methylene-heptanoyl-CoA. trans-2-Methyl-5-isopropylhexa-2,5-dienoyl-CoA + H2O <=> 3-Hydroxy-2,6-dimethyl-5-methylene-heptanoyl-CoA (R06412, EC 4.2.1.17). Catalysed by enoyl-CoA hydratase: NE851_11825; 3-hydroxyacyl-CoA dehydrogenase / enoyl-CoA hydratase / 3-hydroxybutyryl-CoA epimerase: NE851_12950.
